AMP biosynthesis via salvage pathway in Chitinophaga parva

Class: Purine metabolism. Proteins placed by automatic annotation (unreviewed entries).

Sub-pathway: AMP from ADP
Step 1 of 1: adenylate kinase (EC 2.7.4.3). Genes: adk (DCC81_02320, A0A2T7BL21)
  AMP + ATP = 2 ADP [RHEA:12973]
